Pathway: Degradation of flavonoids - Actinobacteria bacterium
KEGG pathway abai00946
Organism: Actinobacteria bacterium (Prokaryotes > Bacteria > Actinomycetota > unclassified Actinomycetes)
Derived from the reference map by orthology, which does not show that the pathway is active here.
Only part of this genome's gene assignments is listed here.
Class: Metabolism > Biosynthesis of other secondary metabolites

## Reactions
* Daidzin => Daidzein. Daidzin + H2O <=> Daidzein + beta-D-Glucose (R13051, EC 3.2.1.21). Catalysed by beta-glucosidase: IMCC26256_111541; beta-glucosidase: IMCC26256_111571, IMCC26256_112016.
* Genistin => Genistein. Genistin + H2O <=> Genistein + beta-D-Glucose (R13052, EC 3.2.1.21). Catalysed by beta-glucosidase: IMCC26256_111541; beta-glucosidase: IMCC26256_111571, IMCC26256_112016.
* Isoquercitrin => Quercetin. Isoquercitrin + H2O <=> Quercetin + beta-D-Glucose (R13065, EC 3.2.1.21). Catalysed by beta-glucosidase: IMCC26256_111541; beta-glucosidase: IMCC26256_111571, IMCC26256_112016.
* Naringenin 7-O-beta-D-glucoside => Naringenin. Naringenin 7-O-beta-D-glucoside + H2O <=> Naringenin + beta-D-Glucose (R13081, EC 3.2.1.21). Catalysed by beta-glucosidase: IMCC26256_111541; beta-glucosidase: IMCC26256_111571, IMCC26256_112016.
